Organism: Aminomonas paucivorans DSM 12260. Proteins placed by automatic annotation (unreviewed entries).

Sub-pathway: 2-oxobutanoate from L-threonine
Step 1 of 1: threonine ammonia-lyase (EC 4.3.1.19). Genes: ilvA (Apau_2198, E3CZB1)
  L-threonine = 2-oxobutanoate + NH4(+) [RHEA:22108]

Sub-pathway: L-isoleucine from 2-oxobutanoate
Step 1 of 4: acetolactate synthase (EC 2.2.1.6). Genes: Apau_0670 (E3CUE0), Apau_0676 (E3CUE6)
  2 pyruvate + H(+) = (2S)-2-acetolactate + CO2 [RHEA:25249]
Step 2 of 4: ketol-acid reductoisomerase (NADP(+)) (EC 1.1.1.86); ketol-acid reductoisomerase [NAD(P)(+)] (EC 1.1.1.383). Genes: ilvC (Apau_0675, E3CUE5)
  (2R)-2,3-dihydroxy-3-methylbutanoate + NADP(+) = (2S)-2-acetolactate + NADPH + H(+) [RHEA:22068]
  (2R,3R)-2,3-dihydroxy-3-methylpentanoate + NADP(+) = (S)-2-ethyl-2-hydroxy-3-oxobutanoate + NADPH + H(+) [RHEA:13493]
Step 3 of 4: dihydroxy-acid dehydratase (EC 4.2.1.9). Genes: ilvD (Apau_0669, E3CUD9)
  (2R)-2,3-dihydroxy-3-methylbutanoate = 3-methyl-2-oxobutanoate + H2O [RHEA:24809]
  (2R,3R)-2,3-dihydroxy-3-methylpentanoate = (S)-3-methyl-2-oxopentanoate + H2O [RHEA:27694]
Step 4 of 4: branched-chain-amino-acid transaminase (EC 2.6.1.42). Genes: ilvE (Apau_0668, E3CUD8)
  L-valine + 2-oxoglutarate = 3-methyl-2-oxobutanoate + L-glutamate [RHEA:24813]
  L-isoleucine + 2-oxoglutarate = (S)-3-methyl-2-oxopentanoate + L-glutamate [RHEA:24801]
  L-leucine + 2-oxoglutarate = 4-methyl-2-oxopentanoate + L-glutamate [RHEA:18321]

Pathway: L-isoleucine biosynthesis (amino-acid biosynthesis) in Aminomonas paucivorans DSM 12260.
